# RNA biosynthesis > RNA polymerase II-dependent transcription > transcription co-activation > MEDIATOR complex > head module > component MED17

Organism: Oryza brachyantha
Source: MapMan bin assignment (PLAZA 5.0)

Genes assigned to this bin (1):
- LOC102706711 (mediator of RNA polymerase II transcription subunit 17)

Identifier: 15.3.4.4.1.4
Parent bin: RNA biosynthesis > RNA polymerase II-dependent transcription > transcription co-activation > MEDIATOR complex > head module
